A KEGG organism pathway
Organism: Paracoccus sanguinis (Prokaryotes > Bacteria > Alphaproteobacteria > Paracoccus)
Genes are placed on KEGG's reference pathway by orthology. The organism may not use every step.

[Reaction sequence 1]
Step 1: Uracil <=> 5,6-Dihydrouracil. 5,6-Dihydrouracil + NAD+ <=> Uracil + NADH + H+ (R00977, EC 1.3.1.1). Catalysed by dihydropyrimidine dehydrogenase (NAD+) subunit PreT: HGN31_01010; dihydropyrimidine dehydrogenase (NAD+) subunit PreA: preA (HGN31_01015).
Step 2: 5,6-Dihydrouracil <=> 3-Ureidopropionate. 5,6-Dihydrouracil + H2O <=> 3-Ureidopropionate (R02269, EC 3.5.2.2). Catalysed by dihydropyrimidinase: hydA (HGN31_01430).
Step 3: 3-Ureidopropionate => beta-Alanine. 3-Ureidopropionate + H2O <=> beta-Alanine + CO2 + Ammonia (R00905, EC 3.5.1.6). Catalysed by beta-ureidopropionase / N-carbamoyl-L-amino-acid hydrolase: HGN31_01425, HGN31_14570.
Step 4: New starting compound: Thymine <=> (R)-5,6-Dihydrothymine. (R)-5,6-Dihydrothymine + NAD+ <=> Thymine + NADH + H+ (R11026, EC 1.3.1.1). Catalysed by dihydropyrimidine dehydrogenase (NAD+) subunit PreT: HGN31_01010; dihydropyrimidine dehydrogenase (NAD+) subunit PreA: preA.
Step 5: (R)-5,6-Dihydrothymine <=> (R)-3-Ureidoisobutyrate. (R)-5,6-Dihydrothymine + H2O <=> (R)-3-Ureidoisobutyrate (R03055, EC 3.5.2.2). Catalysed by dihydropyrimidinase: hydA.
Step 6: (R)-3-Ureidoisobutyrate => (R)-3-Amino-2-methylpropanoate. (R)-3-Ureidoisobutyrate + H2O <=> (R)-3-Amino-2-methylpropanoate + CO2 + Ammonia (R04666, EC 3.5.1.6). Catalysed by beta-ureidopropionase / N-carbamoyl-L-amino-acid hydrolase: HGN31_01425, HGN31_14570.

[Reaction sequence 2]
Step 1: UMP <=> UDP. ATP + UMP <=> ADP + UDP (R00158, EC 2.7.4.22). Catalysed by uridylate kinase: HGN31_02620.
Step 2: UDP <=> UTP. ATP + UDP <=> ADP + UTP (R00156, EC 2.7.4.6). Catalysed by nucleoside-diphosphate kinase: ndk (HGN31_12215).
Step 3: UTP => CTP. ATP + UTP + Ammonia <=> ADP + Orthophosphate + CTP (R00571, EC 6.3.4.2). Catalysed by CTP synthase: HGN31_14800. Alternatively: ATP + UTP + L-Glutamine + H2O <=> ADP + Orthophosphate + CTP + L-Glutamate (R00573, EC 6.3.4.2). Catalysed by CTP synthase: HGN31_14800.
Step 4: CTP <=> CDP. ATP + CDP <=> ADP + CTP (R00570, EC 2.7.4.6). Catalysed by nucleoside-diphosphate kinase: ndk.

[Reaction sequence 3]
Step 1: L-Glutamine => Carbamoyl phosphate. 2 ATP + L-Glutamine + HCO3- + H2O <=> 2 ADP + Orthophosphate + L-Glutamate + Carbamoyl phosphate (R00575, EC 6.3.5.5). Catalysed by carbamoyl-phosphate synthase large subunit: carB (HGN31_12520); carbamoyl-phosphate synthase small subunit: carA (HGN31_14655).
Step 2: Carbamoyl phosphate => N-Carbamoyl-L-aspartate. Carbamoyl phosphate + L-Aspartate <=> Orthophosphate + N-Carbamoyl-L-aspartate (R01397, EC 2.1.3.2). Catalysed by aspartate carbamoyltransferase catalytic subunit: HGN31_09215.
Step 3: N-Carbamoyl-L-aspartate <=> (S)-Dihydroorotate. (S)-Dihydroorotate + H2O <=> N-Carbamoyl-L-aspartate (R01993, EC 3.5.2.3). Catalysed by dihydroorotase: pyrC (HGN31_09225), pyrC (HGN31_11745).
Step 4: (S)-Dihydroorotate <=> Orotate. (S)-Dihydroorotate + Quinone <=> Orotate + Hydroquinone (R01868, EC 1.3.5.2). Catalysed by dihydroorotate dehydrogenase: HGN31_04925.
Step 5: Orotate + 5-Phospho-alpha-D-ribose 1-diphosphate <=> Orotidine 5'-phosphate. Orotidine 5'-phosphate + Diphosphate <=> Orotate + 5-Phospho-alpha-D-ribose 1-diphosphate (R01870, EC 2.4.2.10). Catalysed by orotate phosphoribosyltransferase: HGN31_11740.
Step 6: Orotidine 5'-phosphate => UMP. Orotidine 5'-phosphate <=> UMP + CO2 (R00965, EC 4.1.1.23). Catalysed by orotidine-5'-phosphate decarboxylase: pyrF (HGN31_06845).

[Reaction sequence 4]
Step 1: UDP => dUDP. dUDP + Thioredoxin disulfide + H2O <=> Thioredoxin + UDP (R02018, EC 1.17.4.1). Catalysed by ribonucleoside-diphosphate reductase alpha chain: HGN31_02105, HGN31_02140.
Step 2: dUDP <=> dUTP. ATP + dUDP <=> ADP + dUTP (R02331, EC 2.7.4.6). Catalysed by nucleoside-diphosphate kinase: ndk.
Step 3: dUTP => dUMP. dUTP + H2O <=> dUMP + Diphosphate (R02100, EC 3.6.1.23). Catalysed by dUTP diphosphatase: dut (HGN31_04610).
Step 4: dUMP => dTMP. 5,10-Methylenetetrahydrofolate + dUMP + NADPH + H+ <=> Tetrahydrofolate + dTMP + NADP+ (R06613, EC 2.1.1.148). Catalysed by thymidylate synthase (FAD): HGN31_10195.
Step 5: dTMP => dTDP. ATP + dTMP <=> ADP + dTDP (R02094, EC 2.7.4.9). Catalysed by dTMP kinase: tmk (HGN31_02160).
Step 6: dTDP <=> dTTP. ATP + dTDP <=> ADP + dTTP (R02093, EC 2.7.4.6). Catalysed by nucleoside-diphosphate kinase: ndk.

[Reaction sequence 5]
Step 1: ADP => dADP. dADP + Thioredoxin disulfide + H2O <=> Thioredoxin + ADP (R02017, EC 1.17.4.1). Catalysed by ribonucleoside-diphosphate reductase alpha chain: HGN31_02105, HGN31_02140.
Step 2: dADP => dATP. ATP + dADP <=> ADP + dATP (R01137, EC 2.7.4.6). Catalysed by nucleoside-diphosphate kinase: ndk.
Step 3: New starting compound: GDP => dGDP. dGDP + Thioredoxin disulfide + H2O <=> GDP + Thioredoxin (R02019, EC 1.17.4.1). Catalysed by ribonucleoside-diphosphate reductase alpha chain: HGN31_02105, HGN31_02140.
Step 4: dGDP => dGTP. ATP + dGDP <=> ADP + dGTP (R01857, EC 2.7.4.6). Catalysed by nucleoside-diphosphate kinase: ndk.
Step 5: New starting compound: CDP => dCDP. dCDP + Thioredoxin disulfide + H2O <=> Thioredoxin + CDP (R02024, EC 1.17.4.1). Catalysed by ribonucleoside-diphosphate reductase alpha chain: HGN31_02105, HGN31_02140.
Step 6: dCDP <=> dCTP. ATP + dCDP <=> ADP + dCTP (R02326, EC 2.7.4.6). Catalysed by nucleoside-diphosphate kinase: ndk.
Step 7: New starting compound: UDP => dUDP. Reaction R02018 (HGN31_02105, HGN31_02140), as in step 1 of reaction sequence 4.
Step 8: dUDP <=> dUTP. Reaction R02331 (ndk), as in step 2 of reaction sequence 4.

[Further reactions]
  Uracil => UMP. UMP + Diphosphate <=> Uracil + 5-Phospho-alpha-D-ribose 1-diphosphate (R00966, EC 2.4.2.9). Catalysed by uracil phosphoribosyltransferase: upp (HGN31_14090).
  UMP => Uridine. UMP + H2O <=> Uridine + Orthophosphate (R00963, EC 3.1.3.5). Catalysed by 5'/3'-nucleotidase: surE (HGN31_05355); 5'-nucleotidase / UDP-sugar diphosphatase: HGN31_03055.
  Uracil <=> Pseudouridine 5'-phosphate. Uracil + D-Ribose 5-phosphate <=> Pseudouridine 5'-phosphate + H2O (R01055, EC 4.2.1.70). Catalysed by pseudouridylate synthase: HGN31_03640.
  dUMP => dUDP. ATP + dUMP <=> ADP + dUDP (R02098, EC 2.7.4.9). Catalysed by dTMP kinase: tmk.
  dUMP => Deoxyuridine. dUMP + H2O <=> Deoxyuridine + Orthophosphate (R02102, EC 3.1.3.5, 3.1.3.89). Catalysed by 5'/3'-nucleotidase: surE; 5'-nucleotidase: HGN31_07780; 5'-nucleotidase / UDP-sugar diphosphatase: HGN31_03055.
  Deoxyuridine => dUMP. ATP + Deoxyuridine <=> ADP + dUMP (R02099, EC 2.7.1.21). Catalysed by thymidine kinase: HGN31_02150.
  Deoxyuridine <=> Uracil. Deoxyuridine + Orthophosphate <=> Uracil + 2-Deoxy-D-ribose 1-phosphate (R02484, EC 2.4.2.4). Catalysed by thymidine phosphorylase: HGN31_14075.
  dTMP => Thymidine. dTMP + H2O <=> Thymidine + Orthophosphate (R01569, EC 3.1.3.5, 3.1.3.89). Catalysed by 5'/3'-nucleotidase: surE; 5'-nucleotidase: HGN31_07780; 5'-nucleotidase / UDP-sugar diphosphatase: HGN31_03055.
  Thymidine => dTMP. ATP + Thymidine <=> ADP + dTMP (R01567, EC 2.7.1.21). Catalysed by thymidine kinase: HGN31_02150.
  Thymidine <=> Thymine + 2-Deoxy-D-ribose 1-phosphate. Thymidine + Orthophosphate <=> Thymine + 2-Deoxy-D-ribose 1-phosphate (R01570, EC 2.4.2.4). Catalysed by thymidine phosphorylase: HGN31_14075.
  dTTP => dTMP. dTTP + H2O <=> dTMP + Diphosphate (R11323, EC 3.6.1.9, 3.6.1.-). Catalysed by nucleoside triphosphate diphosphatase: mazG (HGN31_00325); nucleoside triphosphate pyrophosphatase: HGN31_12660.
  UTP => UMP. UTP + H2O <=> UMP + Diphosphate (R00662, EC 3.6.1.9, 3.6.1.-). Catalysed by nucleoside triphosphate diphosphatase: mazG; nucleoside triphosphate pyrophosphatase: HGN31_12660.
  CTP => CMP. CTP + H2O <=> CMP + Diphosphate (R00515, EC 3.6.1.9, 3.6.1.-). Catalysed by nucleoside triphosphate diphosphatase: mazG; nucleoside triphosphate pyrophosphatase: HGN31_12660.
  CMP => Cytidine. CMP + H2O <=> Cytidine + Orthophosphate (R00511, EC 3.1.3.5). Catalysed by 5'/3'-nucleotidase: surE; 5'-nucleotidase / UDP-sugar diphosphatase: HGN31_03055.
  CMP <=> CDP. ATP + CMP <=> ADP + CDP (R00512, EC 2.7.4.25). Catalysed by CMP/dCMP kinase: HGN31_14665.
  dCMP => Deoxycytidine. dCMP + H2O <=> Deoxycytidine + Orthophosphate (R01664, EC 3.1.3.5, 3.1.3.89). Catalysed by 5'/3'-nucleotidase: surE; 5'-nucleotidase: HGN31_07780; 5'-nucleotidase / UDP-sugar diphosphatase: HGN31_03055.
  dCMP <=> dCDP. ATP + dCMP <=> ADP + dCDP (R01665, EC 2.7.4.25). Catalysed by CMP/dCMP kinase: HGN31_14665.
  2'-Deoxy-5-hydroxymethylcytidine-5'-diphosphate => 2'-Deoxy-5-hydroxymethylcytidine-5'-triphosphate. 2'-Deoxy-5-hydroxymethylcytidine-5'-diphosphate + ATP <=> 2'-Deoxy-5-hydroxymethylcytidine-5'-triphosphate + ADP (R00139, EC 2.7.4.6). Catalysed by nucleoside-diphosphate kinase: ndk.
  Deoxycytidine => Deoxyuridine. Deoxycytidine + H2O <=> Deoxyuridine + Ammonia (R02485, EC 3.5.4.5). Catalysed by cytidine deaminase: HGN31_14070.
  dCTP => dUTP. dCTP + H2O <=> dUTP + Ammonia (R02325, EC 3.5.4.13). Catalysed by dCTP deaminase: HGN31_12715.
  Cytidine => Uridine. Cytidine + H2O <=> Uridine + Ammonia (R01878, EC 3.5.4.5). Catalysed by cytidine deaminase: HGN31_14070.
  2',3'-Cyclic UMP => 3'-UMP. 2',3'-Cyclic UMP + H2O <=> 3'-UMP (R03538, EC 3.1.4.16). Catalysed by 2',3'-cyclic-nucleotide 2'-phosphodiesterase: HGN31_14120.
  3'-UMP => Uridine. 3'-UMP + H2O <=> Uridine + Orthophosphate (R01877, EC 3.1.3.6). Catalysed by 5'/3'-nucleotidase: surE.
  2',3'-Cyclic CMP => 3'-CMP. 2',3'-Cyclic CMP + H2O <=> 3'-CMP (R03929, EC 3.1.4.16). Catalysed by 2',3'-cyclic-nucleotide 2'-phosphodiesterase: HGN31_14120.
  3'-CMP => Cytidine. 3'-CMP + H2O <=> Cytidine + Orthophosphate (R02370, EC 3.1.3.6). Catalysed by 5'/3'-nucleotidase: surE.

Name of this pathway: Pyrimidine metabolism - Paracoccus sanguinis
KEGG pathway psan00240
Class: Metabolism > Nucleotide metabolism

[Modules complete in this genome]
  Pyrimidine degradation, uracil => beta-alanine, thymine => 3-aminoisobutanoate (M00046)
  Pyrimidine ribonucleotide biosynthesis, UMP => UDP/UTP,CDP/CTP (M00052)
